(R)-pantothenate biosynthesis in Hoyosella altamirensis

Class: Cofactor biosynthesis. Proteins placed by automatic annotation (unreviewed entries).

Sub-pathway: (R)-pantoate from 3-methyl-2-oxobutanoate
Step 1 of 2: 3-methyl-2-oxobutanoate hydroxymethyltransferase (EC 2.1.2.11). Genes: panB (FHU29_003412, A0A839RSP3)
  (6R)-5,10-methylene-5,6,7,8-tetrahydrofolate + 3-methyl-2-oxobutanoate + H2O = 2-dehydropantoate + (6S)-5,6,7,8-tetrahydrofolate [RHEA:11824]

Sub-pathway: beta-alanine from L-aspartate
Step 1 of 1: aspartate 1-decarboxylase (EC 4.1.1.11). Genes: panD (FHU29_002226, A0A839RN07)
  L-aspartate + H(+) = beta-alanine + CO2 [RHEA:19497]

Sub-pathway: (R)-pantothenate from (R)-pantoate and beta-alanine
Step 1 of 1: pantoate--beta-alanine ligase (AMP-forming) (EC 6.3.2.1). Genes: panC (FHU29_002227, A0A839RNL3)
  (R)-pantoate + beta-alanine + ATP = (R)-pantothenate + AMP + diphosphate + H(+) [RHEA:10912]
